L-proline biosynthesis in Acetoanaerobium sticklandii DSM 519

Class: Amino-acid biosynthesis. Proteins placed by automatic annotation (unreviewed entries).

Sub-pathway: L-proline from L-glutamate 5-semialdehyde
Step 1 of 1: pyrroline-5-carboxylate reductase (EC 1.5.1.2). Genes: proC (CLOST_1972, E3PT88)
  L-proline + NADP(+) = (S)-1-pyrroline-5-carboxylate + NADPH + 2 H(+) [RHEA:14109]
  L-proline + NAD(+) = (S)-1-pyrroline-5-carboxylate + NADH + 2 H(+) [RHEA:14105]
